A KEGG organism pathway
Organism: Apilactobacillus bombintestini (Prokaryotes > Bacteria > Bacilli > Apilactobacillus)
Projected from a reference pathway through KEGG orthologs, so not all of it need apply to this organism.

Reaction sequence 1
1. Dimethylallyl diphosphate + Isopentenyl diphosphate => Geranyl diphosphate. Dimethylallyl diphosphate + Isopentenyl diphosphate <=> Diphosphate + Geranyl diphosphate (R01658, EC 2.5.1.1). Catalysed by geranylgeranyl diphosphate synthase, type II: D7I45_03495.
2. Geranyl diphosphate + Isopentenyl diphosphate => trans,trans-Farnesyl diphosphate. Geranyl diphosphate + Isopentenyl diphosphate <=> Diphosphate + trans,trans-Farnesyl diphosphate (R02003, EC 2.5.1.10). Catalysed by geranylgeranyl diphosphate synthase, type II: D7I45_03495.
3. trans,trans-Farnesyl diphosphate + Isopentenyl diphosphate => Geranylgeranyl diphosphate. trans,trans-Farnesyl diphosphate + Isopentenyl diphosphate <=> Diphosphate + Geranylgeranyl diphosphate (R02061, EC 2.5.1.29). Catalysed by geranylgeranyl diphosphate synthase, type II: D7I45_03495.

Reaction sequence 2 (genes listed for only part of it)
1. Acetyl-CoA <=> Acetoacetyl-CoA. 2 Acetyl-CoA <=> CoA + Acetoacetyl-CoA (R00238, EC 2.3.1.9). Catalysed by acetyl-CoA C-acetyltransferase: D7I45_00140.
2. Acetoacetyl-CoA + Acetyl-CoA => (S)-3-Hydroxy-3-methylglutaryl-CoA. (S)-3-Hydroxy-3-methylglutaryl-CoA + CoA <=> Acetyl-CoA + H2O + Acetoacetyl-CoA (R01978, EC 2.3.3.10). Catalysed by hydroxymethylglutaryl-CoA synthase: D7I45_02850.
3. (S)-3-Hydroxy-3-methylglutaryl-CoA => (R)-Mevalonate. Reaction R02082. No gene is listed for this step.
4. (R)-Mevalonate => (R)-5-Phosphomevalonate. ATP + (R)-Mevalonate <=> ADP + (R)-5-Phosphomevalonate (R02245, EC 2.7.1.36). Catalysed by mevalonate kinase: mvk (D7I45_03700).
5. (R)-5-Phosphomevalonate => (R)-5-Diphosphomevalonate. ATP + (R)-5-Phosphomevalonate <=> ADP + (R)-5-Diphosphomevalonate (R03245, EC 2.7.4.2). Catalysed by phosphomevalonate kinase: D7I45_03690.
6. (R)-5-Diphosphomevalonate => Isopentenyl diphosphate. ATP + (R)-5-Diphosphomevalonate <=> ADP + Orthophosphate + Isopentenyl diphosphate + CO2 (R01121, EC 4.1.1.33). Catalysed by diphosphomevalonate decarboxylase: mvaD (D7I45_03695).
7. Isopentenyl diphosphate <=> Dimethylallyl diphosphate (R01123, EC 5.3.3.2). Catalysed by isopentenyl-diphosphate Delta-isomerase: D7I45_03685.

Further reactions
  (S)-3-Hydroxy-3-methylglutaryl-CoA <=> (R)-Mevalonate. (R)-Mevalonate + CoA + 2 NAD+ <=> (S)-3-Hydroxy-3-methylglutaryl-CoA + 2 NADH + 2 H+ (R02081, EC 1.1.1.88). Catalysed by hydroxymethylglutaryl-CoA reductase: D7I45_05555.
  4-(Cytidine 5'-diphospho)-2-C-methyl-D-erythritol => 2-Phospho-4-(cytidine 5'-diphospho)-2-C-methyl-D-erythritol. 4-(Cytidine 5'-diphospho)-2-C-methyl-D-erythritol + ATP <=> 2-Phospho-4-(cytidine 5'-diphospho)-2-C-methyl-D-erythritol + ADP (R05634, EC 2.7.1.148). Catalysed by 4-diphosphocytidyl-2-C-methyl-D-erythritol kinase: D7I45_05515.
  trans,trans-Farnesyl diphosphate => di-trans,poly-cis-Undecaprenyl diphosphate. trans,trans-Farnesyl diphosphate + 8 Isopentenyl diphosphate <=> di-trans,poly-cis-Undecaprenyl diphosphate + 8 Diphosphate (R06447, EC 2.5.1.31). Catalysed by undecaprenyl diphosphate synthase: D7I45_02920.

Name of this pathway: Terpenoid backbone biosynthesis - Apilactobacillus bombintestini
KEGG pathway abom00900
Class: Metabolism > Metabolism of terpenoids and polyketides

Modules complete in this genome
  C10-C20 isoprenoid biosynthesis, bacteria (M00364)
